MapMan bin: Lipid metabolism > fatty acid synthesis > plastidial Type II fatty acid synthase (ptFAS) system
Species: Chondrus crispus
Database: MapMan bin assignment (Mercator4 X4, Ensembl Plants 39)
Identifier: 5.1.5
Parent bin: Lipid metabolism > fatty acid synthesis
Child terms with annotated genes: Lipid metabolism > fatty acid synthesis > plastidial Type II fatty acid synthase (ptFAS) system > acyl carrier protein (ptACP) (1); Lipid metabolism > fatty acid synthesis > plastidial Type II fatty acid synthase (ptFAS) system > ketoacyl-ACP synthase activities (1); Lipid metabolism > fatty acid synthesis > plastidial Type II fatty acid synthase (ptFAS) system > hydroxyacyl-ACP dehydratase (ptHD) (1); Lipid metabolism > fatty acid synthesis > plastidial Type II fatty acid synthase (ptFAS) system > ketoacyl-ACP reductase (1); Lipid metabolism > fatty acid synthesis > plastidial Type II fatty acid synthase (ptFAS) system > enoyl-ACP reductase (1)

Lipid metabolism > fatty acid synthesis > plastidial Type II fatty acid synthase (ptFAS) system > acyl carrier protein (ptACP) (1):
acpP

Lipid metabolism > fatty acid synthesis > plastidial Type II fatty acid synthase (ptFAS) system > ketoacyl-ACP synthase activities (1):
fabH

Lipid metabolism > fatty acid synthesis > plastidial Type II fatty acid synthase (ptFAS) system > hydroxyacyl-ACP dehydratase (ptHD) (1):
CHC_T00009190001

Lipid metabolism > fatty acid synthesis > plastidial Type II fatty acid synthase (ptFAS) system > ketoacyl-ACP reductase (1):
CHC_T00008517001

Lipid metabolism > fatty acid synthesis > plastidial Type II fatty acid synthase (ptFAS) system > enoyl-ACP reductase (1):
- CHC_T00009325001 (enoyl-[acyl-carrier-protein] reductase [NADH])
